Organism: Citrullus lanatus subsp. vulgaris cv. Charleston Gray
Source: WatermelonCyc enzyme list, placed on PMN pathways by enzyme name (computationally predicted pathway/genome database)

Reactions in order:
1. S-adenosyl-L-methionine => 3 H+ + L-nicotianamine + 3 S-methyl-5'-thioadenosine (EC 2.5.1.43)
   enzyme: nicotianamine synthase, encoded by CLCG06G013210, CLCG03G017730, CLCG00G005370, CLCG02G014920

Genes (4): CLCG06G013210, CLCG03G017730, CLCG00G005370, CLCG02G014920

The pathway described above is: L-nicotianamine biosynthesis

Identifier: PWY-5957
Synonyms: NA biosynthesis
Pathway class: Secondary Metabolite Biosynthesis
Evidence in the reference record: experimental
References: PMID 14690510

Summary (from the reference record of this pathway):
L-nicotianamine (NA) is ubiquitous throughout the plant kingdom acting as general chelator and is implicated in the maintenance of Fe homeostasis. Several studies have shown that L-nicotianamine is involved in long distance transport of metal ions and is directly associated with the regulation of metal transfer within cells [PMID 12782722]. L-nicotianamine is present in all plant organs but is never secreted out. Thus, NA has a physiological role in iron-trafficking internally [PMID 10069850]. Studies with transgenic Nicotiana tabacum plants have shown that L-nicotianamine affects flower morphogenesis at very low concentrations, normal flower development requires higher NA concentrations. L-nicotianamine and iron are required for normal flower development [PMID 12782722].
